# Predicted complex ADGRG6-CLU-GPAM
Organism: Homo sapiens
Complex Portal accession: CPX-13885

Components:
1. CLU (Clusterin, UniProt P10909)
2. ADGRG6 (Adhesion G protein-coupled receptor G6, UniProt Q86SQ4)
3. GPAM (Glycerol-3-phosphate acyltransferase 1, mitochondrial, UniProt Q9HCL2)

hu.MAP: huMAP3_02237.1
Evidence: machine learning method evidence used in automatic assertion (ECO:0008004)